D-glucarate degradation in Paraburkholderia ginsengisoli

Class: Carbohydrate acid metabolism. Proteins placed by automatic annotation (unreviewed entries).

Sub-pathway: 2,5-dioxopentanoate from D-glucarate
Step 1 of 2: glucarate dehydratase (EC 4.2.1.40). Genes: gudD (I6I06_26720, A0A7T4TAP1)
  D-glucarate = 5-dehydro-4-deoxy-D-glucarate + H2O [RHEA:14573]
Step 2 of 2: 5-dehydro-4-deoxyglucarate dehydratase (EC 4.2.1.41). Genes: kdgD (I6I06_21105, A0A7T4TC10)
  5-dehydro-4-deoxy-D-glucarate + H(+) = 2,5-dioxopentanoate + CO2 + H2O [RHEA:24608]
